Organism: Phyllostachys edulis
Source: MapMan bin assignment (PLAZA 5.0)

Genes assigned to this bin (2):
- PH02Gene20263
- PH02Gene29286

MapMan bin: Protein modification > methylation > type-I arginine N-methyltransferase (PRMT10)
Identifier: 18.10.2
Parent bin: Protein modification > methylation
